A KEGG organism pathway
Organism: Lactuca sativa (garden lettuce) (Eukaryotes > Plants > Eudicots > Daisy family)
Derived from the reference map by orthology, which does not show that the pathway is active here.

Reactions:
  L-Aspartate => 4-Phospho-L-aspartate. ATP + L-Aspartate <=> ADP + 4-Phospho-L-aspartate (R00480, EC 2.7.2.4). Catalysed by aspartate kinase: LOC111888682 (111888682), LOC111917006 (111917006); bifunctional aspartokinase / homoserine dehydrogenase 1: LOC111877761 (111877761).
  Sulfate => Adenylyl sulfate. ATP + Sulfate <=> Diphosphate + Adenylyl sulfate (R00529, EC 2.7.7.4). Catalysed by 3'-phosphoadenosine 5'-phosphosulfate synthase: 111890798, 111916083.
  Pyruvate + L-Aspartate 4-semialdehyde => (2S,4S)-4-Hydroxy-2,3,4,5-tetrahydrodipicolinate. L-Aspartate 4-semialdehyde + Pyruvate <=> (2S,4S)-4-Hydroxy-2,3,4,5-tetrahydrodipicolinate + H2O (R10147, EC 4.3.3.7). Catalysed by 4-hydroxy-tetrahydrodipicolinate synthase: 111906725, 111887360.
  (2S,4S)-4-Hydroxy-2,3,4,5-tetrahydrodipicolinate => 2,3,4,5-Tetrahydrodipicolinate. 2,3,4,5-Tetrahydrodipicolinate + NAD+ + H2O <=> (2S,4S)-4-Hydroxy-2,3,4,5-tetrahydrodipicolinate + NADH + H+ (R04198, EC 1.17.1.8). Catalysed by 4-hydroxy-tetrahydrodipicolinate reductase: LOC111878921 (111878921), LOC111884157 (111884157).
  (2S,4S)-4-Hydroxy-2,3,4,5-tetrahydrodipicolinate => 2,3,4,5-Tetrahydrodipicolinate. 2,3,4,5-Tetrahydrodipicolinate + NADP+ + H2O <=> (2S,4S)-4-Hydroxy-2,3,4,5-tetrahydrodipicolinate + NADPH + H+ (R04199, EC 1.17.1.8). Catalysed by 4-hydroxy-tetrahydrodipicolinate reductase: LOC111878921, LOC111884157.

Other genes on the map:
  111904375: uncharacterized protein LOC111904375 [K00133; EC 1.2.1.11]

This pathway is Monobactam biosynthesis - Lactuca sativa (garden lettuce).
KEGG pathway lsv00261
Class: Metabolism > Biosynthesis of other secondary metabolites
